Polyamine metabolism > spermidine biosynthesis > thermospermine synthase
Panicum hallii, MapMan bin assignment (PLAZA 5.0)

Identifier: 8.2.4
Parent bin: Polyamine metabolism > spermidine biosynthesis

Genes assigned to this bin (1):
- Pahal.2G282200
